Nitrogen metabolism - Carnobacterium divergens
KEGG pathway cdj00910
Organism: Carnobacterium divergens (Prokaryotes > Bacteria > Bacilli > Carnobacterium)
Derived from the reference map by orthology, which does not show that the pathway is active here.
Class: Metabolism > Energy metabolism

Reactions
- Carbamoyl phosphate => Carbamate. ATP + Carbamate <=> ADP + Carbamoyl phosphate (R01395, EC 2.7.2.2). Catalysed by carbamate kinase: BFC22_05435, BFC22_07275.
- Ammonia => L-Glutamine. ATP + L-Glutamate + Ammonia <=> ADP + Orthophosphate + L-Glutamine (R00253, EC 6.3.1.2). Catalysed by glutamine synthetase: BFC22_06160.
- L-Glutamate <=> Ammonia. L-Glutamate + NADP+ + H2O <=> 2-Oxoglutarate + Ammonia + NADPH + H+ (R00248, EC 1.4.1.4). Catalysed by glutamate dehydrogenase (NADP+): BFC22_08480.
- CO2 => HCO3-. HCO3- + H+ <=> CO2 + H2O (R10092, EC 4.2.1.1). Catalysed by carbonic anhydrase: BFC22_01855, BFC22_07385.
